MapMan bin: Nutrient uptake > metal homeostasis > copper > uptake transport
Species: Trochodendron aralioides
Database: MapMan bin assignment (PLAZA 5.0)
Identifier: 25.4.3.2
Parent bin: Nutrient uptake > metal homeostasis > copper
Child terms with annotated genes: Nutrient uptake > metal homeostasis > copper > uptake transport > copper transporter (COPT) (8); Nutrient uptake > metal homeostasis > copper > uptake transport > copper chaperone (CCH) (2)

Nutrient uptake > metal homeostasis > copper > uptake transport > copper transporter (COPT) (8):
TAR623G1015, TAR624G1083, TAR369G0371, TAR623G0757, TAR623G1624, TAR633G1783, TAR667G0002, TAR633G0979

Nutrient uptake > metal homeostasis > copper > uptake transport > copper chaperone (CCH) (2):
TAR623G1403, TAR636G0760
